UMP biosynthesis via salvage pathway in Halomonas huangheensis

Class: Pyrimidine metabolism. Proteins placed by automatic annotation (unreviewed entries).

Sub-pathway: UMP from uracil
Step 1 of 1: uracil phosphoribosyltransferase (EC 2.4.2.9). Genes: upp (BJB45_07360, W1N293)
  UMP + diphosphate = 5-phospho-alpha-D-ribose 1-diphosphate + uracil [RHEA:13017]
